One subsystem of EMBL GEMs Pediococcus cellicola DSM 17757, a genome-scale metabolic model of Pediococcus cellicola DSM 17757: 3 reactions and 2 genes.
The model file names no subsystems; reactions are grouped by the subsystem or pathway that their identifiers have in BiGG, VMH, KEGG or MetaCyc, so a group may be only a fragment of its pathway.

1. DCMP deaminase, EC 3.5.4.12
   DCMP + H+ + H2O ⇌ DUMP + Ammonium  (cytosol)
   Genes: WP_057747711.1

2. ITP:cytidine 5'-phosphotransferase, EC 2.7.1.48
   Cytidine + ITP → CMP + H+ + IDP  (cytosol)
   Genes: WP_057748363.1

3. Uridine kinase (ITP:Uridine), EC 2.7.1.48
   ITP + Uridine → H+ + IDP + UMP  (cytosol)
   Genes: WP_057748363.1

Genes: WP_057747711.1, WP_057748363.1

Subsystem: Pyrimidine metabolism